Lipid metabolism > lipid degradation > phospholipase activities > phospholipase A2 activities > phospholipase A2 (pPLA2-I)
Davidia involucrata, MapMan bin assignment (PLAZA 5.0)

Identifier: 5.7.2.2.2
Parent bin: Lipid metabolism > lipid degradation > phospholipase activities > phospholipase A2 activities

Genes assigned to this bin (2):
- Dinv13872
- Dinv20034
